FAD biosynthesis in Candidatus Methylospira mobilis

Class: Cofactor biosynthesis. Proteins placed by automatic annotation (unreviewed entries).

Sub-pathway: FAD from FMN
Step 1 of 1: FAD synthase (EC 2.7.7.2); riboflavin kinase (EC 2.7.1.26). Genes: ribF (F6R98_16085, A0A5Q0BJH9)
  FMN + ATP + H(+) = FAD + diphosphate [RHEA:17237]
  riboflavin + ATP = FMN + ADP + H(+) [RHEA:14357]
